Signalling family: OXT signalling
Organism: Danio rerio
Source: CellChatDB

Ligand -> receptor pairs (+ joins subunits):
avp -> oxtr (secreted signaling; KEGG: mmu04080)
avp -> oxtrl (secreted signaling; KEGG: mmu04080)
oxt -> oxtr (secreted signaling; KEGG: mmu04080)
oxt -> oxtrl (secreted signaling; KEGG: mmu04080)

Ligand-side genes: avp; oxt (Oxytocin-neurophysin 1 proprotein)
Receptor genes: oxtr; oxtrl